Pathway: Antifolate resistance - Mirounga angustirostris (Northern elephant seal)
KEGG pathway mano01523
Organism: Mirounga angustirostris (Northern elephant seal) (Eukaryotes > Animals > Mammals > Carnivora)
Genes are placed on KEGG's reference pathway by orthology. The organism may not use every step.
Only part of this genome's gene assignments is listed here.
Class: Human Diseases > Drug resistance: antineoplastic

Interactions and regulation (reference wiring, genes placed by orthology)
- Key: -> activation, -| inhibition, => induced expression, =| repressed expression, --- binding, -+- dissociation, ..> indirect effect, -/- lost interaction, ... state change.
- Talotrexin ammonium (USAN) -| DHFR
- Trimetrexate (USAN/INN) -| DHFR
- CHUK/IKBKB/IKBKG -> NFKB1/RELA (indirect effect)
- NFKB1/RELA => TNF; IL1B; IL6

Genes
- DHFR (123859528): dihydrofolate reductase [K00287; EC 1.5.1.3]
- SHMT2 (123843606): glycine hydroxymethyltransferase [K00600; EC 2.1.2.1]
- SHMT1 (123854464): glycine hydroxymethyltransferase [K00600; EC 2.1.2.1]
- ATIC (123838886): phosphoribosylaminoimidazolecarboxamide formyltransferase / IMP cyclohydrolase [K00602; EC 2.1.2.3, 3.5.4.10]
- GGH (123859031): gamma-glutamyl hydrolase [K01307; EC 3.4.19.9]
- FPGS (123850026): folylpolyglutamate synthase [K01930; EC 6.3.2.17]
- NFKB1 (123848357): nuclear factor NF-kappa-B p105 subunit [K02580]
- TNF (123836918): tumor necrosis factor superfamily, member 2 [K03156]
- CHUK (123846760): inhibitor of nuclear factor kappa-B kinase subunit alpha [K04467; EC 2.7.11.10]
- IL1B (123851068): interleukin 1 beta [K04519]
- RELA (123856953): transcription factor p65 [K04735]
- IL6 (123836050): interleukin 6 [K05405]
- ABCC1 (123844490): ATP-binding cassette, subfamily C (CFTR/MRP), member 1 [K05665; EC 7.6.2.3]
- ABCC5 (123863570): ATP-binding cassette, subfamily C (CFTR/MRP), member 5 [K05668]
- ABCC4 (123839266): ATP-binding cassette, subfamily C (CFTR/MRP), member 4 [K05673]
- ABCG2 (123848408): ATP-binding cassette, subfamily G (WHITE), member 2 [K05681]
- IKBKB (123847978): inhibitor of nuclear factor kappa-B kinase subunit beta [K07209; EC 2.7.11.10]
- IKBKG (123851030): inhibitor of nuclear factor kappa-B kinase subunit gamma [K07210]
- GART (123863219): phosphoribosylamine--glycine ligase / phosphoribosylglycinamide formyltransferase / phosphoribosylformylglycinamidine cyclo-ligase [K11787; EC 6.3.4.13, 2.1.2.2, 6.3.3.1]
- SLC19A1 (123863128): solute carrier family 19 (folate transporter), member 1 [K14609]
- SLC46A1 (123854314): MFS transporter, PCFT/HCP family, solute carrier family 46 (folate transporter), member 1 [K14613]
- MTHFR (123860069): methylenetetrahydrofolate reductase (NADPH) [K25004; EC 1.5.1.53]
